(R)-pantothenate biosynthesis in Verticillium longisporum

Class: Cofactor biosynthesis. Proteins placed by automatic annotation (unreviewed entries).

Sub-pathway: (R)-pantoate from 3-methyl-2-oxobutanoate
Step 1 of 2: 3-methyl-2-oxobutanoate hydroxymethyltransferase (EC 2.1.2.11). Genes: BN1708_004024 (A0A0G4KR26), BN1708_003380 (A0A0G4LGI4)
  (6R)-5,10-methylene-5,6,7,8-tetrahydrofolate + 3-methyl-2-oxobutanoate + H2O = 2-dehydropantoate + (6S)-5,6,7,8-tetrahydrofolate [RHEA:11824]

Not placed at a step:
Other members. Genes: BN1708_018310 (A0A0G4M0E0)
